Organism: Bifidobacterium longum NCC2705. Proteins placed by automatic annotation (unreviewed entries).

Sub-pathway: N-formimidoyl-L-glutamate from L-histidine
Step 1 of 3: histidine ammonia-lyase (EC 4.3.1.3). Genes: hutH (BL1249, Q8G4X5)
  L-histidine = trans-urocanate + NH4(+) [RHEA:21232]

Pathway: L-histidine degradation into L-glutamate (amino-acid degradation) in Bifidobacterium longum NCC2705.
